# Thiamine metabolism - Arcobacter nitrofigilis
KEGG pathway ant00730
Organism: Arcobacter nitrofigilis (Prokaryotes > Bacteria > Campylobacterota > Arcobacter)
Derived from the reference map by orthology, which does not show that the pathway is active here.
Class: Metabolism > Metabolism of cofactors and vitamins

## Thiamine biosynthesis, prokaryotes, AIR (+ DXP/tyrosine) => TMP/TPP (module M00127, partly present)
1) Sulfur-carrier protein => Adenylyl-[sulfur-carrier protein]. Reaction R07459. No gene is listed for this step.
2) Adenylyl-[sulfur-carrier protein] => Thiocarboxy-[sulfur-carrier protein]. [Enzyme]-S-sulfanylcysteine + Adenylyl-[sulfur-carrier protein] + Reduced acceptor <=> AMP + Thiocarboxy-[sulfur-carrier protein] + [Enzyme]-cysteine + Acceptor (R07461, EC 2.8.1.4). Catalysed by tRNA uracil 4-sulfurtransferase: Arnit_1598.
3) New starting compound: L-Tyrosine => Iminoglycine. Reaction R10246. No gene is listed for this step.
4) 1-Deoxy-D-xylulose 5-phosphate + Iminoglycine + Thiocarboxy-[sulfur-carrier protein] => 2-[(2R,5Z)-2-Carboxy-4-methylthiazol-5(2H)-ylidene]ethyl phosphate. 1-Deoxy-D-xylulose 5-phosphate + Iminoglycine + Thiocarboxy-[sulfur-carrier protein] <=> 2-[(2R,5Z)-2-Carboxy-4-methylthiazol-5(2H)-ylidene]ethyl phosphate + Sulfur-carrier protein + 2 H2O (R10247, EC 2.8.1.10). Catalysed by thiazole synthase: Arnit_0318.
5) 2-[(2R,5Z)-2-Carboxy-4-methylthiazol-5(2H)-ylidene]ethyl phosphate => 2-(2-Carboxy-4-methylthiazol-5-yl)ethyl phosphate. Reaction R09977. No gene is listed for this step.
6) New starting compound: Aminoimidazole ribotide => 4-Amino-2-methyl-5-(phosphooxymethyl)pyrimidine. Aminoimidazole ribotide + S-Adenosyl-L-methionine <=> 4-Amino-2-methyl-5-(phosphooxymethyl)pyrimidine + 5'-Deoxyadenosine + L-Methionine + Formate + CO (R03472, EC 4.1.99.17). Catalysed by phosphomethylpyrimidine synthase: Arnit_0247.
7) 4-Amino-2-methyl-5-(phosphooxymethyl)pyrimidine => 4-Amino-5-hydroxymethyl-2-methylpyrimidine diphosphate. ATP + 4-Amino-2-methyl-5-(phosphooxymethyl)pyrimidine <=> ADP + 4-Amino-5-hydroxymethyl-2-methylpyrimidine diphosphate (R04509, EC 2.7.4.7). Catalysed by hydroxymethylpyrimidine/phosphomethylpyrimidine kinase: Arnit_0387.
8) 4-Amino-5-hydroxymethyl-2-methylpyrimidine diphosphate + 2-(2-Carboxy-4-methylthiazol-5-yl)ethyl phosphate => Thiamin monophosphate. 4-Amino-5-hydroxymethyl-2-methylpyrimidine diphosphate + 2-(2-Carboxy-4-methylthiazol-5-yl)ethyl phosphate <=> Thiamin monophosphate + Diphosphate + CO2 (R10712, EC 2.5.1.3). Catalysed by thiamine-phosphate pyrophosphorylase: Arnit_0513, Arnit_0703.
9) Thiamin monophosphate => Thiamin diphosphate. ATP + Thiamin monophosphate <=> ADP + Thiamin diphosphate (R00617, EC 2.7.4.16). Catalysed by thiamine-monophosphate kinase: Arnit_1078.

## Thiamine salvage pathway, HMP/HET => TMP (module M00899, partly present)
1) 5-(2-Hydroxyethyl)-4-methylthiazole => 4-Methyl-5-(2-phosphooxyethyl)thiazole. Reaction R04448. No gene is listed for this step.
2) New starting compound: 4-Amino-5-hydroxymethyl-2-methylpyrimidine => 4-Amino-2-methyl-5-(phosphooxymethyl)pyrimidine. ATP + 4-Amino-5-hydroxymethyl-2-methylpyrimidine <=> ADP + 4-Amino-2-methyl-5-(phosphooxymethyl)pyrimidine (R03471, EC 2.7.1.49). Catalysed by hydroxymethylpyrimidine/phosphomethylpyrimidine kinase: Arnit_0387.
3) 4-Amino-2-methyl-5-(phosphooxymethyl)pyrimidine => 4-Amino-5-hydroxymethyl-2-methylpyrimidine diphosphate. Reaction R04509 (Arnit_0387), as in step 7 of module M00127.
4) 4-Amino-5-hydroxymethyl-2-methylpyrimidine diphosphate + 4-Methyl-5-(2-phosphooxyethyl)thiazole => Thiamin monophosphate. 4-Amino-5-hydroxymethyl-2-methylpyrimidine diphosphate + 4-Methyl-5-(2-phosphooxyethyl)thiazole <=> Diphosphate + Thiamin monophosphate (R03223, EC 2.5.1.3). Catalysed by thiamine-phosphate pyrophosphorylase: Arnit_0513, Arnit_0703.

## Further reactions
* Thiamin diphosphate => Thiamin triphosphate. Thiamin diphosphate + ADP <=> Thiamin triphosphate + AMP (R11319, EC 2.7.4.3). Catalysed by adenylate kinase: Arnit_1132, Arnit_1133.
* D-Glyceraldehyde 3-phosphate + Pyruvate => 1-Deoxy-D-xylulose 5-phosphate. Pyruvate + D-Glyceraldehyde 3-phosphate <=> 1-Deoxy-D-xylulose 5-phosphate + CO2 (R05636, EC 2.2.1.7). Catalysed by 1-deoxy-D-xylulose-5-phosphate synthase: Arnit_0430.
* [Enzyme]-cysteine + L-Cysteine => [Enzyme]-S-sulfanylcysteine. [Enzyme]-cysteine + L-Cysteine <=> [Enzyme]-S-sulfanylcysteine + L-Alanine (R07460, EC 2.8.1.7). Catalysed by cysteine desulfurase: Arnit_0875, Arnit_0960.
